EMBL GEMs Bartonella washoensis Sb944nv: Glycerophospholipid metabolism
Organism: Bartonella washoensis Sb944nv
108 reactions and 12 genes.
The model file names no subsystems; reactions are grouped by the subsystem or pathway that their identifiers have in BiGG, VMH, KEGG or MetaCyc, so a group may be only a fragment of its pathway.

reaction | equation | compartment | EC | gene rule | PMID
2-acyl-glycerophospho-ethanolamine acyltransferase (n-C12:0) | 2-Acyl-sn-glycero-3-phosphoethanolamine (n-C12:0) + ATP + Dodecanoate (n-C12:0) => AMP + Phosphatidylethanolamine (didodecanoyl, n-C12:0) + Diphosphate | cytosol | - | WP_006923665.1 | -
2-acyl-glycerophospho-ethanolamine acyltransferase (n-C14:1) | 2-Acyl-sn-glycero-3-phosphoethanolamine (n-C14:1) + ATP + Tetradecenoate (n-C14:1) => AMP + Phosphatidylethanolamine (ditetradec-7-enoyl, n-C14:1) + Diphosphate | cytosol | - | WP_006923665.1 | -
2-acyl-glycerophospho-ethanolamine acyltransferase (n-C18:1) | 2-Acyl-sn-glycero-3-phosphoethanolamine (n-C18:1) + ATP + Octadecenoate (n-C18:1) => AMP + Phosphatidylethanolamine (dioctadec-11-enoyl, n-C18:1) + Diphosphate | cytosol | - | WP_006923665.1 | -
2-acyl-glycerophospho-glycerol acyltransferase (n-C12:0) | 2-Acyl-sn-glycero-3-phosphoglycerol (n-C12:0) + ATP + Dodecanoate (n-C12:0) => AMP + Phosphatidylglycerol (didodecanoyl, n-C12:0) + Diphosphate | cytosol | - | WP_006923665.1 | -
Acyl-(acyl carrier protein):phosphate acyltransferase (C12:0) | Dodecanoyl-ACP (n-C12:0ACP) + H+ + Phosphate => Acyl carrier protein + Dodecanoly-phosphate (n-C12:0) | cytosol | - | WP_006923327.1 or (WP_004860281.1 and WP_006923327.1) | -
Acyl-phosphate:glycerol-3-phosphate acyltransferase (C12:0) | Dodecanoly-phosphate (n-C12:0) + Glycerol 3-phosphate => 1-dodecanoyl-sn-glycerol 3-phosphate + H+ + Phosphate | cytosol | - | WP_006924422.1 | -
1-tetradecanoyl-sn-glycerol 3-phosphate O-acyltransferase (n-C12:0) | 1-dodecanoyl-sn-glycerol 3-phosphate + Dodecanoyl-ACP (n-C12:0ACP) => Acyl carrier protein + 1,2-didodecanoyl-sn-glycerol 3-phosphate | cytosol | 2.3.1.51 | - | -
CDP-diacylglycerol synthetase (n-C12:0) | CTP + H+ + 1,2-didodecanoyl-sn-glycerol 3-phosphate => CDP-1,2-didodecanoylglycerol + Diphosphate | cytosol | 2.7.7.41 | WP_006923232.1 | -
Phosphatidylglycerol synthase (n-C12:0) | CDP-1,2-didodecanoylglycerol + Glycerol 3-phosphate => CMP + H+ + Phosphatidylglycerophosphate (didodecanoyl, n-C12:0) | cytosol | 2.7.8.5 | WP_006923154.1 | -
Acyl-(acyl carrier protein):phosphate acyltransferase (C14:0) | H+ + Myristoyl-ACP (n-C14:0ACP) + Phosphate => Acyl carrier protein + Tetradecanoyl-phosphate (n-C14:0) | cytosol | - | WP_006923327.1 or (WP_004860281.1 and WP_006923327.1) | -
Acyl-phosphate:glycerol-3-phosphate acyltransferase (C14:0) | Glycerol 3-phosphate + Tetradecanoyl-phosphate (n-C14:0) => 1-tetradecanoyl-sn-glycerol 3-phosphate + H+ + Phosphate | cytosol | - | WP_006924422.1 | -
1-tetradecanoyl-sn-glycerol 3-phosphate O-acyltransferase (n-C14:0) | 1-tetradecanoyl-sn-glycerol 3-phosphate + Myristoyl-ACP (n-C14:0ACP) => Acyl carrier protein + 1,2-ditetradecanoyl-sn-glycerol 3-phosphate | cytosol | 2.3.1.51 | - | -
CDP-diacylglycerol synthetase (n-C14:0) | CTP + H+ + 1,2-ditetradecanoyl-sn-glycerol 3-phosphate => CDP-1,2-ditetradecanoylglycerol + Diphosphate | cytosol | 2.7.7.41 | WP_006923232.1 | -
Phosphatidylglycerol synthase (n-C14:0) | CDP-1,2-ditetradecanoylglycerol + Glycerol 3-phosphate => CMP + H+ + Phosphatidylglycerophosphate (ditetradecanoyl, n-C14:0) | cytosol | - | WP_006923154.1 | -
Phosphatidylglycerol phosphate phosphatase (n-C14:0) | H2O + Phosphatidylglycerophosphate (ditetradecanoyl, n-C14:0) => Phosphatidylglycerol (ditetradecanoyl, n-C14:0) + Phosphate | cytosol | - | - | -
Acyl-(acyl carrier protein):phosphate acyltransferase (C14:1) | H+ + Phosphate + Cis-tetradec-7-enoyl-[acyl-carrier protein] (n-C14:1) => Acyl carrier protein + Tetradecanoyl-phosphate (n-C14:1) | cytosol | - | WP_006923327.1 or (WP_004860281.1 and WP_006923327.1) | -
Acyl-phosphate:glycerol-3-phosphate acyltransferase (C14:1) | Glycerol 3-phosphate + Tetradecanoyl-phosphate (n-C14:1) => 1-tetradec-7-enoyl-sn-glycerol 3-phosphate + H+ + Phosphate | cytosol | - | WP_006924422.1 | -
1-tetradec-7-enoyl-sn-glycerol 3-phosphate O-acyltransferase (n-C14:1) | 1-tetradec-7-enoyl-sn-glycerol 3-phosphate + Cis-tetradec-7-enoyl-[acyl-carrier protein] (n-C14:1) => Acyl carrier protein + 1,2-ditetradec-7-enoyl-sn-glycerol 3-phosphate | cytosol | 2.3.1.51 | - | -
CDP-diacylglycerol synthetase (n-C14:1) | CTP + H+ + 1,2-ditetradec-7-enoyl-sn-glycerol 3-phosphate => CDP-1,2-ditetradec-7-enoylglycerol + Diphosphate | cytosol | 2.7.7.41 | WP_006923232.1 | -
Phosphatidylglycerol synthase (n-C14:1) | CDP-1,2-ditetradec-7-enoylglycerol + Glycerol 3-phosphate => CMP + H+ + Phosphatidylglycerophosphate (ditetradec-7-enoyl, n-C14:1) | cytosol | - | WP_006923154.1 | -
Phosphatidylglycerol phosphate phosphatase (n-C14:1) | H2O + Phosphatidylglycerophosphate (ditetradec-7-enoyl, n-C14:1) => Phosphatidylglycerol (ditetradec-7-enoyl, n-C14:1) + Phosphate | cytosol | - | - | -
Acyl-(acyl carrier protein):phosphate acyltransferase (C16:0) | H+ + Palmitoyl-ACP (n-C16:0ACP) + Phosphate => Acyl carrier protein + Hexadecanoyl-phosphate (n-C16:0) | cytosol | - | WP_006923327.1 or (WP_004860281.1 and WP_006923327.1) | -
Acyl-phosphate:glycerol-3-phosphate acyltransferase (C16:0) | Glycerol 3-phosphate + Hexadecanoyl-phosphate (n-C16:0) => 1-hexadecanoyl-sn-glycerol 3-phosphate + H+ + Phosphate | cytosol | - | WP_006924422.1 | -
1-hexadecanoyl-sn-glycerol 3-phosphate O-acyltransferase (n-C16:0) | 1-hexadecanoyl-sn-glycerol 3-phosphate + Palmitoyl-ACP (n-C16:0ACP) => Acyl carrier protein + 1,2-dihexadecanoyl-sn-glycerol 3-phosphate | cytosol | 2.3.1.51 | WP_006925918.1 | -
CDP-diacylglycerol synthetase (n-C16:0) | CTP + H+ + 1,2-dihexadecanoyl-sn-glycerol 3-phosphate => CDP-1,2-dihexadecanoylglycerol + Diphosphate | cytosol | 2.7.7.41 | WP_006923232.1 | -
Phosphatidylglycerol synthase (n-C16:0) | CDP-1,2-dihexadecanoylglycerol + Glycerol 3-phosphate => CMP + H+ + Phosphatidylglycerophosphate (dihexadecanoyl, n-C16:0) | cytosol | 2.7.8.5 | WP_006923154.1 | -
Phosphatidylglycerol phosphate phosphatase (n-C16:0) | H2O + Phosphatidylglycerophosphate (dihexadecanoyl, n-C16:0) => Phosphatidylglycerol (dihexadecanoyl, n-C16:0) + Phosphate | cytosol | 3.1.3.27 | - | -
Phosphatidylserine syntase (n-C16:0) | CDP-1,2-dihexadecanoylglycerol + L-Serine => CMP + H+ + Phosphatidylserine (dihexadecanoyl, n-C16:0) | cytosol | 2.7.8.8 | WP_006923124.1 | -
Phosphatidylserine decarboxylase (n-C16:0) | H+ + Phosphatidylserine (dihexadecanoyl, n-C16:0) => CO2 + Phosphatidylethanolamine (dihexadecanoyl, n-C16:0) | cytosol | 4.1.1.65 | WP_006923123.1 | -
Acyl-(acyl carrier protein):phosphate acyltransferase (C16:1) | H+ + Cis-hexadec-9-enoyl-[acyl-carrier protein] (n-C16:1) + Phosphate => Acyl carrier protein + Hexadecanoyl-phosphate (n-C16:1) | cytosol | - | WP_006923327.1 or (WP_004860281.1 and WP_006923327.1) | -
Acylphosphatase (C16:1) | H2O + Hexadecanoyl-phosphate (n-C16:1) => 2 H+ + Hexadecenoate (n-C16:1) + Phosphate | cytosol | - | - | -
Acyl-(acyl carrier protein):phosphate acyltransferase (C18:0) | H+ + Octadecanoyl-ACP (n-C18:0ACP) + Phosphate => Acyl carrier protein + Octadecanoyl-phosphate (n-C18:0) | cytosol | - | WP_006923327.1 or (WP_004860281.1 and WP_006923327.1) | -
Acyl-phosphate:glycerol-3-phosphate acyltransferase (C18:0) | Glycerol 3-phosphate + Octadecanoyl-phosphate (n-C18:0) => 1-octadecanoyl-sn-glycerol 3-phosphate + H+ + Phosphate | cytosol | - | WP_006924422.1 | -
1-octadecanoyl-sn-glycerol 3-phosphate O-acyltransferase (n-C18:0) | 1-octadecanoyl-sn-glycerol 3-phosphate + Octadecanoyl-ACP (n-C18:0ACP) => Acyl carrier protein + 1,2-dioctadecanoyl-sn-glycerol 3-phosphate | cytosol | 2.3.1.51 | - | -
CDP-diacylglycerol synthetase (n-C18:0) | CTP + H+ + 1,2-dioctadecanoyl-sn-glycerol 3-phosphate => CDP-1,2-dioctadecanoylglycerol + Diphosphate | cytosol | 2.7.7.41 | WP_006923232.1 | -
Phosphatidylglycerol synthase (n-C18:0) | CDP-1,2-dioctadecanoylglycerol + Glycerol 3-phosphate => CMP + H+ + Phosphatidylglycerophosphate (dioctadecanoyl, n-C18:0) | cytosol | 2.7.8.5 | WP_006923154.1 | -
Phosphatidylglycerol phosphate phosphatase (n-C18:0) | H2O + Phosphatidylglycerophosphate (dioctadecanoyl, n-C18:0) => Phosphatidylglycerol (dioctadecanoyl, n-C18:0) + Phosphate | cytosol | 3.1.3.27 | - | -
Phosphatidylserine syntase (n-C18:0) | CDP-1,2-dioctadecanoylglycerol + L-Serine => CMP + H+ + Phosphatidylserine (dioctadecanoyl, n-C18:0) | cytosol | 2.7.8.8 | WP_006923124.1 | -
Phosphatidylserine decarboxylase (n-C18:0) | H+ + Phosphatidylserine (dioctadecanoyl, n-C18:0) => CO2 + Phosphatidylethanolamine (dioctadecanoyl, n-C18:0) | cytosol | 4.1.1.65 | WP_006923123.1 | -
Acyl-(acyl carrier protein):phosphate acyltransferase (C18:1) | H+ + Cis-octadec-11-enoyl-[acyl-carrier protein] (n-C18:1) + Phosphate => Acyl carrier protein + Octadecanoyl-phosphate (n-C18:1) | cytosol | - | WP_006923327.1 or (WP_004860281.1 and WP_006923327.1) | -
Acyl-phosphate:glycerol-3-phosphate acyltransferase (C18:1) | Glycerol 3-phosphate + Octadecanoyl-phosphate (n-C18:1) => 1-octadec-11-enoyl-sn-glycerol 3-phosphate + H+ + Phosphate | cytosol | - | WP_006924422.1 | -
1-octadec-7-enoyl-sn-glycerol 3-phosphate O-acyltransferase (n-C18:1) | 1-octadec-11-enoyl-sn-glycerol 3-phosphate + Cis-octadec-11-enoyl-[acyl-carrier protein] (n-C18:1) => Acyl carrier protein + 1,2-dioctadec-11-enoyl-sn-glycerol 3-phosphate | cytosol | 2.3.1.51 | - | -
CDP-diacylglycerol synthetase (n-C18:1) | CTP + H+ + 1,2-dioctadec-11-enoyl-sn-glycerol 3-phosphate => CDP-1,2-dioctadec-11-enoylglycerol + Diphosphate | cytosol | 2.7.7.41 | WP_006923232.1 | -
Phosphatidylglycerol synthase (n-C18:1) | CDP-1,2-dioctadec-11-enoylglycerol + Glycerol 3-phosphate => CMP + H+ + Phosphatidylglycerophosphate (dioctadec-11-enoyl, n-C18:1) | cytosol | 2.7.8.5 | WP_006923154.1 | -
Phosphatidylglycerol phosphate phosphatase (n-C18:1) | H2O + Phosphatidylglycerophosphate (dioctadec-11-enoyl, n-C18:1) => Phosphatidylglycerol (dioctadec-11-enoyl, n-C18:1) + Phosphate | cytosol | 3.1.3.27 | - | -
Diacylglycerol kinase (n-C12:0) | 1,2-Diacyl-sn-glycerol (didodecanoyl, n-C12:0) + ATP => ADP + H+ + 1,2-didodecanoyl-sn-glycerol 3-phosphate | cytosol | - | - | -
Diacylglycerol kinase (n-C16:1) | 1,2-Diacyl-sn-glycerol (dihexadec-9-enoyl, n-C16:1) + ATP => ADP + H+ + 1,2-dihexadec-9-enoyl-sn-glycerol 3-phosphate | cytosol | - | - | -
CDP-diacylglycerol synthetase (n-C16:1) | CTP + H+ + 1,2-dihexadec-9-enoyl-sn-glycerol 3-phosphate => CDP-1,2-dihexadec-9-enoylglycerol + Diphosphate | cytosol | 2.7.7.41 | WP_006923232.1 | -
Phosphatidylglycerol synthase (n-C16:1) | CDP-1,2-dihexadec-9-enoylglycerol + Glycerol 3-phosphate => CMP + H+ + Phosphatidylglycerophosphate (dihexadec-9-enoyl, n-C16:1) | cytosol | 2.7.8.5 | WP_006923154.1 | -
Phosphatidylglycerol phosphate phosphatase (n-C16:1) | H2O + Phosphatidylglycerophosphate (dihexadec-9-enoyl, n-C16:1) => Phosphatidylglycerol (dihexadec-9-enoyl, n-C16:1) + Phosphate | cytosol | 3.1.3.27 | - | -
Phosphatidylserine syntase (n-C16:1) | CDP-1,2-dihexadec-9-enoylglycerol + L-Serine => CMP + H+ + Phosphatidylserine (dihexadec-9-enoyl, n-C16:1) | cytosol | 2.7.8.8 | - | -
Phosphatidylserine decarboxylase (n-C16:1) | H+ + Phosphatidylserine (dihexadec-9-enoyl, n-C16:1) => CO2 + Phosphatidylethanolamine (dihexadec-9enoyl, n-C16:1) | cytosol | 4.1.1.65 | WP_006923123.1 | -
Diacylglycerol kinase (n-C18:0) | 1,2-Diacyl-sn-glycerol (dioctadecanoyl, n-C18:0) + ATP => ADP + H+ + 1,2-dioctadecanoyl-sn-glycerol 3-phosphate | cytosol | - | - | -
Glycerol-3-phosphate dehydrogenase (NADP) | Dihydroxyacetone phosphate + H+ + NADPH => Glycerol 3-phosphate + NADP+ | cytosol | 1.1.1.94 | WP_006923810.1 | -
Glycerophosphodiester phosphodiesterase (Glycerophosphocholine) | Sn-Glycero-3-phosphocholine + H2O => Choline + Glycerol 3-phosphate + H+ | cytosol | 3.1.4.46 | WP_006922796.1 | -
Glycerophosphodiester phosphodiesterase (Glycerophosphoserine) | Glycerophosphoserine + H2O => Glycerol 3-phosphate + H+ + L-Serine | cytosol | 3.1.4.46 | WP_006922796.1 | -
Glycerophosphodiester phosphodiesterase (Glycerophosphoglycerol) | Glycerophosphoglycerol + H2O => Glycerol + Glycerol 3-phosphate + H+ | cytosol | 3.1.4.46 | WP_006922796.1 | -
Glycerophosphodiester phosphodiesterase (Glycerophosphoinositol) | Sn-Glycero-3-phospho-1-inositol + H2O => Glycerol 3-phosphate + H+ + Myo-Inositol | cytosol | 3.1.4.44 | WP_006922796.1 | -
Lysophospholipase L2 (2-acylglycerophosphotidate, n-C14:0) | 2-tetradecanoyl-sn-glycerol 3-phosphate + H2O => Glycerol 3-phosphate + 2 H+ + Tetradecanoate (n-C14:0) | cytosol | 3.1.1.5 | - | -
2-acyl-glycerophospho-ethanolamine acyltransferase (n-C14:0) | 2-Acyl-sn-glycero-3-phosphoethanolamine (n-C14:0) + ATP + Tetradecanoate (n-C14:0) => AMP + Phosphatidylethanolamine (ditetradecanoyl, n-C14:0) + Diphosphate | cytosol | - | WP_006923665.1 | -
Lysophospholipase L2 (2-acylglycerophosphotidate, n-C16:0) | 2-hexadecanoyl-sn-glycerol 3-phosphate + H2O => Glycerol 3-phosphate + 2 H+ + Hexadecanoate (n-C16:0) | cytosol | 3.1.1.5 | - | -
2-acyl-glycerophospho-ethanolamine acyltransferase (n-C16:0) | 2-Acyl-sn-glycero-3-phosphoethanolamine (n-C16:0) + ATP + Hexadecanoate (n-C16:0) => AMP + Phosphatidylethanolamine (dihexadecanoyl, n-C16:0) + Diphosphate | cytosol | 2.3.1.40 | WP_006923665.1 | -
Lysophospholipase L2 (2-acylglycerophosphotidate, n-C18:0) | 2-octadecanoyl-sn-glycerol 3-phosphate + H2O => Glycerol 3-phosphate + 2 H+ + Octadecanoate (n-C18:0) | cytosol | 3.1.1.5 | - | -
2-acyl-glycerophospho-ethanolamine acyltransferase (n-C18:0) | 2-Acyl-sn-glycero-3-phosphoethanolamine (n-C18:0) + ATP + Octadecanoate (n-C18:0) => AMP + Phosphatidylethanolamine (dioctadecanoyl, n-C18:0) + Diphosphate | cytosol | 2.3.1.40 | WP_006923665.1 | -
Lysophospholipase L2 (2-acylglycerophosphoethanolamine, n-C18:0) | 2-Acyl-sn-glycero-3-phosphoethanolamine (n-C18:0) + H2O => Sn-Glycero-3-phosphoethanolamine + H+ + Octadecanoate (n-C18:0) | cytosol | 3.1.1.5 | - | -
Glycerophosphodiester phosphodiesterase (Glycerophosphoethanolamine) | Sn-Glycero-3-phosphoethanolamine + H2O => Ethanolamine + Glycerol 3-phosphate + H+ | cytosol | 3.1.4.46 | WP_006922796.1 | -
Phosphatidylglycerol phosphate phosphatase (periplasm, n-C14:0) | H2O + Phosphatidylglycerophosphate (didodecanoyl, n-C12:0) => Phosphatidylglycerol (didodecanoyl, n-C12:0) + Phosphate | periplasm | 3.1.3.27 | - | -
Cardiolipin synthase (periplasmic, n-C12:0) | 2 Phosphatidylglycerol (didodecanoyl, n-C12:0) <=> Cardiolipin (tetradodecanoyl, n-C12:0) + Glycerol | periplasm | - | WP_035007613.1 | -
Cardiolipin hydrolase (periplasm, n-C12:0) | Cardiolipin (tetradodecanoyl, n-C12:0) + H2O => H+ + 1,2-didodecanoyl-sn-glycerol 3-phosphate + Phosphatidylglycerol (didodecanoyl, n-C12:0) | periplasm | - | - | -
Phosphatidate phosphatase (periplasmic, n-C12:0) | H2O + 1,2-didodecanoyl-sn-glycerol 3-phosphate => 1,2-Diacyl-sn-glycerol (didodecanoyl, n-C12:0) + Phosphate | periplasm | - | - | -
Phospholipase A2 (phosphatidate, n-C12:0) (periplasm) | H2O + 1,2-didodecanoyl-sn-glycerol 3-phosphate => 1-dodecanoyl-sn-glycerol 3-phosphate + Dodecanoate (n-C12:0) + H+ | periplasm | 3.1.1.4 | - | -
Lysophospholipase L1 (2-acylglycerophosphotidate, n-C12:0) (periplasm) | 1-dodecanoyl-sn-glycerol 3-phosphate + H2O => Dodecanoate (n-C12:0) + Glycerol 3-phosphate + H+ | periplasm | 3.1.1.5 | - | -
Phospholipase A1 (phosphatidylglycerol, n-C12:0) (periplasm) | H2O + Phosphatidylglycerol (didodecanoyl, n-C12:0) => 2-Acyl-sn-glycero-3-phosphoglycerol (n-C12:0) + Dodecanoate (n-C12:0) + H+ | periplasm | - | - | -
Cardiolipin synthase (periplasmic, n-C14:0) | 2 Phosphatidylglycerol (ditetradecanoyl, n-C14:0) <=> Cardiolipin (tetratetradecanoyl, n-C14:0) + Glycerol | periplasm | - | WP_035007613.1 | -
Cardiolipin hydrolase (periplasm, n-C14:0) | Cardiolipin (tetratetradecanoyl, n-C14:0) + H2O => H+ + 1,2-ditetradecanoyl-sn-glycerol 3-phosphate + Phosphatidylglycerol (ditetradecanoyl, n-C14:0) | periplasm | - | - | -
Phospholipase A1 (phosphatidate, n-C14:0) (periplasm) | H2O + 1,2-ditetradecanoyl-sn-glycerol 3-phosphate => 2-tetradecanoyl-sn-glycerol 3-phosphate + Tetradecanoate (n-C14:0) | periplasm | 3.1.1.32 | - | -
Cardiolipin synthase (periplasmic, n-C14:1) | 2 Phosphatidylglycerol (ditetradec-7-enoyl, n-C14:1) <=> Cardiolipin (tetratetradec-7-enoyl, n-C14:1) + Glycerol | periplasm | - | WP_035007613.1 | -
Cardiolipin hydrolase (periplasm, n-C14:1) | Cardiolipin (tetratetradec-7-enoyl, n-C14:1) + H2O => H+ + 1,2-ditetradec-7-enoyl-sn-glycerol 3-phosphate + Phosphatidylglycerol (ditetradec-7-enoyl, n-C14:1) | periplasm | - | - | -
Phospholipase A2 (phosphatidate, n-C14:1) (periplasm) | H2O + 1,2-ditetradec-7-enoyl-sn-glycerol 3-phosphate => 1-tetradec-7-enoyl-sn-glycerol 3-phosphate + H+ + Tetradecenoate (n-C14:1) | periplasm | 3.1.1.4 | - | -
Lysophospholipase L1 (2-acylglycerophosphotidate, n-C14:1) (periplasm) | 1-tetradec-7-enoyl-sn-glycerol 3-phosphate + H2O => Glycerol 3-phosphate + H+ + Tetradecenoate (n-C14:1) | periplasm | 3.1.1.5 | - | -
Cardiolipin synthase (periplasmic, n-C16:0) | 2 Phosphatidylglycerol (dihexadecanoyl, n-C16:0) <=> Cardiolipin (tetrahexadecanoyl, n-C16:0) + Glycerol | periplasm | - | WP_035007613.1 | -
Cardiolipin hydrolase (periplasm, n-C16:0) | Cardiolipin (tetrahexadecanoyl, n-C16:0) + H2O => H+ + 1,2-dihexadecanoyl-sn-glycerol 3-phosphate + Phosphatidylglycerol (dihexadecanoyl, n-C16:0) | periplasm | - | - | -
Phospholipase A1 (phosphatidate, n-C16:0) (periplasm) | H2O + 1,2-dihexadecanoyl-sn-glycerol 3-phosphate => 2-hexadecanoyl-sn-glycerol 3-phosphate + Hexadecanoate (n-C16:0) | periplasm | 3.1.1.32 | - | -
Cardiolipin synthase (periplasmic, n-C16:1) | 2 Phosphatidylglycerol (dihexadec-9-enoyl, n-C16:1) <=> Cardiolipin (tetrahexadec-9-enoyl, n-C16:1) + Glycerol | periplasm | - | WP_035007613.1 | -
Cardiolipin hydrolase (periplasm, n-C16:1) | Cardiolipin (tetrahexadec-9-enoyl, n-C16:1) + H2O => H+ + 1,2-dihexadec-9-enoyl-sn-glycerol 3-phosphate + Phosphatidylglycerol (dihexadec-9-enoyl, n-C16:1) | periplasm | - | - | -
Phosphatidate phosphatase (periplasmic, n-C16:1) | H2O + 1,2-dihexadec-9-enoyl-sn-glycerol 3-phosphate => 1,2-Diacyl-sn-glycerol (dihexadec-9-enoyl, n-C16:1) + Phosphate | periplasm | - | - | -
Cardiolipin synthase (periplasmic, n-C18:0) | 2 Phosphatidylglycerol (dioctadecanoyl, n-C18:0) <=> Cardiolipin (tetraoctadecanoyl, n-C18:0) + Glycerol | periplasm | - | WP_035007613.1 | -
Cardiolipin hydrolase (periplasm, n-C18:0) | Cardiolipin (tetraoctadecanoyl, n-C18:0) + H2O => H+ + 1,2-dioctadecanoyl-sn-glycerol 3-phosphate + Phosphatidylglycerol (dioctadecanoyl, n-C18:0) | periplasm | - | - | -
Phosphatidate phosphatase (periplasmic, n-C18:0) | H2O + 1,2-dioctadecanoyl-sn-glycerol 3-phosphate => 1,2-Diacyl-sn-glycerol (dioctadecanoyl, n-C18:0) + Phosphate | periplasm | - | - | -
Phospholipase A1 (phosphatidate, n-C18:0) (periplasm) | H2O + 1,2-dioctadecanoyl-sn-glycerol 3-phosphate => 2-octadecanoyl-sn-glycerol 3-phosphate + Octadecanoate (n-C18:0) | periplasm | 3.1.1.32 | - | -
Cardiolipin synthase (periplasmic, n-C18:1) | 2 Phosphatidylglycerol (dioctadec-11-enoyl, n-C18:1) <=> Cardiolipin (tetraoctadec-11-enoyl, n-C18:1) + Glycerol | periplasm | - | WP_035007613.1 | -
Cardiolipin hydrolase (periplasm, n-C18:1) | Cardiolipin (tetraoctadec-11-enoyl, n-C18:1) + H2O => H+ + 1,2-dioctadec-11-enoyl-sn-glycerol 3-phosphate + Phosphatidylglycerol (dioctadec-11-enoyl, n-C18:1) | periplasm | - | - | -
Phospholipase A2 (phosphatidate, n-C18:1) (periplasm) | H2O + 1,2-dioctadec-11-enoyl-sn-glycerol 3-phosphate => 1-octadec-11-enoyl-sn-glycerol 3-phosphate + H+ + Octadecenoate (n-C18:1) | periplasm | - | - | -
Lysophospholipase L1 (2-acylglycerophosphotidate, n-C18:1) (periplasm) | 1-octadec-11-enoyl-sn-glycerol 3-phosphate + H2O => Glycerol 3-phosphate + H+ + Octadecenoate (n-C18:1) | periplasm | - | - | -
Phosphatidylglycerol phosphate phosphatase (periplasm, n-C14:0) | H2O + Phosphatidylglycerophosphate (ditetradecanoyl, n-C14:0) => Phosphatidylglycerol (ditetradecanoyl, n-C14:0) + Phosphate | periplasm | - | - | -
Phosphatidylglycerol phosphate phosphatase (periplasm, n-C14:1) | H2O + Phosphatidylglycerophosphate (ditetradec-7-enoyl, n-C14:1) => Phosphatidylglycerol (ditetradec-7-enoyl, n-C14:1) + Phosphate | periplasm | - | - | -
Phosphatidylglycerol phosphate phosphatase (periplasm, n-C16:0) | H2O + Phosphatidylglycerophosphate (dihexadecanoyl, n-C16:0) => Phosphatidylglycerol (dihexadecanoyl, n-C16:0) + Phosphate | periplasm | 3.1.3.27 | - | -
Phosphatidylglycerol phosphate phosphatase (periplasm, n-C16:1) | H2O + Phosphatidylglycerophosphate (dihexadec-9-enoyl, n-C16:1) => Phosphatidylglycerol (dihexadec-9-enoyl, n-C16:1) + Phosphate | periplasm | 3.1.3.27 | - | -
Phosphatidylglycerol phosphate phosphatase (periplasm, n-C18:0) | H2O + Phosphatidylglycerophosphate (dioctadecanoyl, n-C18:0) => Phosphatidylglycerol (dioctadecanoyl, n-C18:0) + Phosphate | periplasm | 3.1.3.27 | - | -
Phosphatidylglycerol phosphate phosphatase (periplasm, n-C18:1) | H2O + Phosphatidylglycerophosphate (dioctadec-11-enoyl, n-C18:1) => Phosphatidylglycerol (dioctadec-11-enoyl, n-C18:1) + Phosphate | periplasm | 3.1.3.27 | - | -
Phospholipase A1 (phosphatidylethanolamine, n-C12:0) (periplasm) | H2O + Phosphatidylethanolamine (didodecanoyl, n-C12:0) => 2-Acyl-sn-glycero-3-phosphoethanolamine (n-C12:0) + Dodecanoate (n-C12:0) + H+ | periplasm | - | - | -
Phospholipase A1 (phosphatidylethanolamine, n-C14:0) (periplasm) | H2O + Phosphatidylethanolamine (ditetradecanoyl, n-C14:0) => 2-Acyl-sn-glycero-3-phosphoethanolamine (n-C14:0) + H+ + Tetradecanoate (n-C14:0) | periplasm | - | - | -
Phospholipase A1 (phosphatidylethanolamine, n-C14:1) (periplasm) | H2O + Phosphatidylethanolamine (ditetradec-7-enoyl, n-C14:1) => 2-Acyl-sn-glycero-3-phosphoethanolamine (n-C14:1) + H+ + Tetradecenoate (n-C14:1) | periplasm | - | - | -
Phospholipase A1 (phosphatidylethanolamine, n-C18:0) (periplasm) | H2O + Phosphatidylethanolamine (dioctadecanoyl, n-C18:0) => 2-Acyl-sn-glycero-3-phosphoethanolamine (n-C18:0) + H+ + Octadecanoate (n-C18:0) | periplasm | 3.1.1.32 | - | -
Phospholipase A1 (phosphatidylethanolamine, n-C18:1) (periplasm) | H2O + Phosphatidylethanolamine (dioctadec-11-enoyl, n-C18:1) => 2-Acyl-sn-glycero-3-phosphoethanolamine (n-C18:1) + H+ + Octadecenoate (n-C18:1) | periplasm | - | - | -
Phospholipase A2 (phosphatidylethanolamine, n-C16:0) (periplasm) | H2O + Phosphatidylethanolamine (dihexadecanoyl, n-C16:0) => 1-Acyl-sn-glycero-3-phosphoethanolamine (n-C16:0) + H+ + Hexadecanoate (n-C16:0) | periplasm | - | - | -
Lysophospholipase L1 (2-acylglycerophosphoethanolamine, n-C16:0) (periplasm) | 1-Acyl-sn-glycero-3-phosphoethanolamine (n-C16:0) + H2O => Sn-Glycero-3-phosphoethanolamine + H+ + Hexadecanoate (n-C16:0) | periplasm | - | - | -
Sulfite reductase | 5 H+ + 3 NADH + Sulfite => 3 H2O + Hydrogen sulfide + 3 NAD+ | cytosol | - | - | -

Genes: WP_006923665.1, WP_006923327.1, WP_004860281.1, WP_006925918.1, WP_006924422.1, WP_035007613.1, WP_006923232.1, WP_006923810.1, WP_006922796.1, WP_006923154.1, WP_006923123.1, WP_006923124.1